Organism: Kaistella flava (ex Peng et al. 2021). Proteins placed by automatic annotation (unreviewed entries).

Sub-pathway: GMP from XMP (L-Gln route)
Step 1 of 1: GMP synthase (glutamine-hydrolyzing) (EC 6.3.5.2). Genes: guaA (Q73A0000_08205, A0A7M2Y937)
  XMP + L-glutamine + ATP + H2O = GMP + L-glutamate + AMP + diphosphate + 2 H(+) [RHEA:11680]

Pathway: GMP biosynthesis (purine metabolism) in Kaistella flava (ex Peng et al. 2021).
